Pathway: Tyrosine metabolism - Aspergillus fischeri
KEGG pathway nfi00350
Organism: Aspergillus fischeri (Eukaryotes > Fungi > Ascomycetes > Eurotiomycetes)
Derived from the reference map by orthology, which does not show that the pathway is active here.
Class: Metabolism > Amino acid metabolism

Tyrosine degradation, tyrosine => homogentisate (module M00044, complete in this genome):
1) L-Tyrosine => 3-(4-Hydroxyphenyl)pyruvate. L-Tyrosine + 2-Oxoglutarate <=> 3-(4-Hydroxyphenyl)pyruvate + L-Glutamate (R00734, EC 2.6.1.1, 2.6.1.5, 2.6.1.57, 2.6.1.9). Catalysed by histidinol-phosphate aminotransferase: NFIA_011330; aromatic amino acid aminotransferase I / 2-aminoadipate transaminase: NFIA_088830; aspartate aminotransferase, cytoplasmic: NFIA_020570, NFIA_032250, NFIA_043390, NFIA_048770, NFIA_085130; aspartate aminotransferase, mitochondrial: NFIA_105660. Alternatively: L-Tyrosine + H2O + Oxygen <=> 3-(4-Hydroxyphenyl)pyruvate + Ammonia + Hydrogen peroxide (R00729, EC 1.4.3.2). Catalysed by L-amino-acid oxidase: NFIA_028110.
2) 3-(4-Hydroxyphenyl)pyruvate => Homogentisate. 3-(4-Hydroxyphenyl)pyruvate + Oxygen <=> Homogentisate + CO2 (R02521, EC 1.13.11.27). Catalysed by 4-hydroxyphenylpyruvate dioxygenase: NFIA_080990, NFIA_105460.
3) Homogentisate => 4-Maleylacetoacetate. Homogentisate + Oxygen <=> 4-Maleylacetoacetate (R02519, EC 1.13.11.5). Catalysed by homogentisate 1,2-dioxygenase: NFIA_056580, NFIA_081010.
4) 4-Maleylacetoacetate <=> 4-Fumarylacetoacetate (R03181, EC 5.2.1.2). Catalysed by maleylacetoacetate isomerase: NFIA_081030.
5) 4-Fumarylacetoacetate => Acetoacetate + Fumarate. Acetoacetate + Fumarate <=> 4-Fumarylacetoacetate + H2O (R01364, EC 3.7.1.2). Catalysed by fumarylacetoacetase: NFIA_026300, NFIA_081020.

Catecholamine biosynthesis, tyrosine => dopamine => noradrenaline => adrenaline (module M00042, partly present):
1) L-Tyrosine => 3,4-Dihydroxy-L-phenylalanine. L-Tyrosine + Oxygen <=> 3,4-Dihydroxy-L-phenylalanine + H2O (R00731, EC 1.14.18.1). Catalysed by tyrosinase: NFIA_001930, NFIA_007900, NFIA_045560, NFIA_102590.
2) 3,4-Dihydroxy-L-phenylalanine => Dopamine. 3,4-Dihydroxy-L-phenylalanine <=> Dopamine + CO2 (R02080, EC 4.1.1.28). Catalysed by aromatic-L-amino-acid/L-tryptophan decarboxylase: NFIA_003370.
3) Dopamine => L-Noradrenaline. Reaction R02535. No gene is listed for this step.
4) L-Noradrenaline => L-Adrenaline. Reaction R02533. No gene is listed for this step.

Further reactions:
- 3,4-Dihydroxyphenylacetate => Homovanillate. S-Adenosyl-L-methionine + 3,4-Dihydroxyphenylacetate <=> S-Adenosyl-L-homocysteine + Homovanillate (R03304, EC 2.1.1.6). Catalysed by catechol O-methyltransferase: NFIA_032320, NFIA_058000, NFIA_080270, NFIA_090340.
- 5,6-Dihydroxyindole => Indole-5,6-quinone. 2 5,6-Dihydroxyindole + Oxygen <=> 2 Indole-5,6-quinone + 2 H2O (R04884, EC 1.14.18.1). Catalysed by tyrosinase: NFIA_001930, NFIA_007900, NFIA_045560, NFIA_102590.
- L-Tyrosine => Tyramine. L-Tyrosine <=> Tyramine + CO2 (R00736, EC 4.1.1.28). Catalysed by aromatic-L-amino-acid/L-tryptophan decarboxylase: NFIA_003370.
- Tyramine => 4-Hydroxyphenylacetaldehyde. Tyramine + H2O + Oxygen <=> 4-Hydroxyphenylacetaldehyde + Ammonia + Hydrogen peroxide (R02382, EC 1.4.3.21). Catalysed by primary-amine oxidase: NFIA_001270, NFIA_012060, NFIA_025150, NFIA_040640, NFIA_062690, NFIA_079900.
- 3-Fumarylpyruvate => Pyruvate + Fumarate. 3-Fumarylpyruvate + H2O <=> Fumarate + Pyruvate (R01085, EC 3.7.1.5). Catalysed by acylpyruvate hydrolase: NFIA_069000.
- L-Tyrosine => Dopaquinone. 3,4-Dihydroxy-L-phenylalanine + L-Tyrosine + Oxygen <=> Dopaquinone + 3,4-Dihydroxy-L-phenylalanine + H2O (R02078, EC 1.14.18.1). Catalysed by tyrosinase: NFIA_001930, NFIA_007900, NFIA_045560, NFIA_102590.
- 2,4-Dihydroxyhept-2-enedioate => Succinate semialdehyde. Succinate semialdehyde + Pyruvate <=> 2,4-Dihydroxyhept-2-enedioate (R01647, EC 4.1.2.52). Catalysed by 4-hydroxy-2-oxoheptanedioate aldolase: NFIA_014040.
- Succinate semialdehyde => Succinate. Succinate semialdehyde + NAD+ + H2O <=> Succinate + NADH + H+ (R00713, EC 1.2.1.16). Catalysed by succinate-semialdehyde dehydrogenase / glutarate-semialdehyde dehydrogenase: NFIA_003860, NFIA_004620, NFIA_041690, NFIA_108010.
- Succinate semialdehyde => Succinate. Succinate semialdehyde + NADP+ + H2O <=> Succinate + NADPH + H+ (R00714, EC 1.2.1.16, 1.2.1.79). Catalysed by succinate-semialdehyde dehydrogenase / glutarate-semialdehyde dehydrogenase: NFIA_003860, NFIA_004620, NFIA_041690, NFIA_108010.
- Dopamine => 3,4-Dihydroxyphenylacetaldehyde. Dopamine + H2O + Oxygen <=> 3,4-Dihydroxyphenylacetaldehyde + Ammonia + Hydrogen peroxide (R04300, EC 1.4.3.21). Catalysed by primary-amine oxidase: NFIA_001270, NFIA_012060, NFIA_025150, NFIA_040640, NFIA_062690, NFIA_079900.
- Dopamine => 3-Methoxytyramine. S-Adenosyl-L-methionine + Dopamine <=> S-Adenosyl-L-homocysteine + 3-Methoxytyramine (R04301, EC 2.1.1.6). Catalysed by catechol O-methyltransferase: NFIA_032320, NFIA_058000, NFIA_080270, NFIA_090340.
- 3,4-Dihydroxymandelate <=> 3-Methoxy-4-hydroxymandelate. S-Adenosyl-L-methionine + 3,4-Dihydroxymandelate <=> S-Adenosyl-L-homocysteine + 3-Methoxy-4-hydroxymandelate (R04887, EC 2.1.1.6). Catalysed by catechol O-methyltransferase: NFIA_032320, NFIA_058000, NFIA_080270, NFIA_090340.
- L-Noradrenaline => L-Normetanephrine. S-Adenosyl-L-methionine + L-Noradrenaline <=> S-Adenosyl-L-homocysteine + L-Normetanephrine (R02534, EC 2.1.1.6). Catalysed by catechol O-methyltransferase: NFIA_032320, NFIA_058000, NFIA_080270, NFIA_090340.
- L-Adrenaline => L-Metanephrine. S-Adenosyl-L-methionine + L-Adrenaline <=> S-Adenosyl-L-homocysteine + L-Metanephrine (R02920, EC 2.1.1.6). Catalysed by catechol O-methyltransferase: NFIA_032320, NFIA_058000, NFIA_080270, NFIA_090340.
- 3,4-Dihydroxyphenylethyleneglycol <=> 3,4-Dihydroxymandelaldehyde. 3,4-Dihydroxyphenylethyleneglycol + NAD+ <=> 3,4-Dihydroxymandelaldehyde + NADH + H+ (R04880, EC 1.1.1.1). Catalysed by S-(hydroxymethyl)glutathione dehydrogenase / alcohol dehydrogenase: NFIA_033340; alcohol dehydrogenase, propanol-preferring: NFIA_025350, NFIA_036880, NFIA_045020, NFIA_081330, NFIA_086270, NFIA_113720.
- 3,4-Dihydroxyphenylethyleneglycol => 3-Methoxy-4-hydroxyphenylethyleneglycol. S-Adenosyl-L-methionine + 3,4-Dihydroxyphenylethyleneglycol <=> S-Adenosyl-L-homocysteine + 3-Methoxy-4-hydroxyphenylethyleneglycol (R04881, EC 2.1.1.6). Catalysed by catechol O-methyltransferase: NFIA_032320, NFIA_058000, NFIA_080270, NFIA_090340.

Compounds on the reference map, across all species:
Pyruvate; Succinate; L-Tyrosine; Fumarate; Phenol; Acetoacetate; Succinate semialdehyde; 3,4-Dihydroxy-L-phenylalanine; Tyramine; Hydroquinone; Homogentisate; L-Noradrenaline; 2,5-Dihydroxybenzoate; 4-Hydroxyphenylacetate; L-Adrenaline; 4-Coumarate; Dopaquinone; 4-Maleylacetoacetate; 3,5-Diiodo-L-tyrosine; 4-Fumarylacetoacetate; 3,4-Dihydroxyphenylacetate; 3-(4-Hydroxyphenyl)pyruvate; Maleic acid; L-Dopachrome; Thyroxine; Rosmarinate; Maleylpyruvate; N-Methyltyramine; Triiodothyronine; 3-Fumarylpyruvate; 3-Iodo-L-tyrosine; 2-Oxohept-3-enedioate; 4-Chlorophenylacetate; Dopamine; 4-Hydroxyphenylacetaldehyde; (R)-3-(4-Hydroxyphenyl)lactate; 3,4-Dihydroxyphenylacetaldehyde; 3-(3,4-Dihydroxyphenyl)pyruvate; 5-Carboxy-2-oxohept-3-enedioate; 5,6-Dihydroxyindole-2-carboxylate; 5-Carboxymethyl-2-hydroxymuconate; 3-Amino-3-(4-hydroxyphenyl)propanoate; 2-Hydroxy-5-carboxymethylmuconate semialdehyde; 4-(L-Alanin-3-yl)-2-hydroxy-cis,cis-muconate 6-semialdehyde; 5-(L-Alanin-3-yl)-2-hydroxy-cis,cis-muconate 6-semialdehyde; 4-Hydroxyphenylacetyl-CoA; 2-Hydroxy-3-(4-hydroxyphenyl)propenoate; 3,4-Dihydroxyphenylethyleneglycol; 3,4-Dihydroxymandelaldehyde; 5,6-Dihydroxyindole; Indole-5,6-quinone; 3,4-Dihydroxymandelate; 3-Methoxy-4-hydroxyphenylacetaldehyde; Homovanillate; 3-Methoxy-4-hydroxyphenylglycolaldehyde; 3-Methoxy-4-hydroxymandelate; Gentisate aldehyde; 3-Methoxytyramine; L-Metanephrine; L-Normetanephrine; 3-Hydroxyphenylacetate; 3-Methoxy-4-hydroxyphenylethyleneglycol; 4-Hydroxyphenylacetylglutamic acid; p-Hydroxyphenylacetylglycine; 2-Hydroxyhepta-2,4-dienedioate; 2-Carboxy-2,3-dihydro-5,6-dihydroxyindole; 4-Hydroxyphenylethanol; Salidroside; Stizolobate; Stizolobinate; Hordenine; 2,4-Dihydroxyhept-2-enedioate; 3,4-Dihydroxyphenylpropanoate; Cysteinyldopa; Phaeomelanin; Eumelanin; 5,6-Indolequinone-2-carboxylic acid; (R)-3-(3,4-Dihydroxyphenyl)lactate

Modules complete in this genome:
- Tyrosine degradation, tyrosine => homogentisate (M00044)

Related pathways:
- Citrate cycle (TCA cycle); Phenylalanine metabolism; Phenylalanine, tyrosine and tryptophan biosynthesis; Pyruvate metabolism; Butanoate metabolism
